Organism: Algoriphagus formosus. Proteins placed by automatic annotation (unreviewed entries).

Sub-pathway: L-glutamate from L-proline
Step 2 of 2: L-glutamate gamma-semialdehyde dehydrogenase (EC 1.2.1.88). Genes: pruA (E1898_16025, A0A4R5URD3)
  L-glutamate 5-semialdehyde + NAD(+) + H2O = L-glutamate + NADH + 2 H(+) [RHEA:30235]

Pathway: L-proline degradation into L-glutamate (amino-acid degradation) in Algoriphagus formosus.
